Organism: Priestia megaterium QM B1551. Proteins placed by automatic annotation (unreviewed entries).

Member: preQ1 synthase (EC 1.7.1.13). Genes: queF (BMQ_1277, D5DZE6)
  7-aminomethyl-7-carbaguanine + 2 NADP(+) = 7-cyano-7-carbaguanine + 2 NADPH + 3 H(+) [RHEA:13409]
Member: tRNA-guanosine(34) preQ1 transglycosylase (EC 2.4.2.29). Genes: tgt (BMQ_4640, D5DT32)
  7-aminomethyl-7-carbaguanine + guanosine(34) in tRNA = 7-aminomethyl-7-carbaguanosine(34) in tRNA + guanine [RHEA:24104]
Member: S-adenosylmethionine:tRNA ribosyltransferase-isomerase (EC 2.4.99.17). Genes: queA (BMQ_4641, D5DT33)
  7-aminomethyl-7-carbaguanosine(34) in tRNA + S-adenosyl-L-methionine = epoxyqueuosine(34) in tRNA + adenine + L-methionine + 2 H(+) [RHEA:32155]
Member: epoxyqueuosine reductase (EC 1.17.99.6). Genes: queG (BMQ_0440, D5DXT7)
  epoxyqueuosine(34) in tRNA + AH2 = queuosine(34) in tRNA + A + H2O [RHEA:32159]

Pathway: tRNA-queuosine biosynthesis (trna modification) in Priestia megaterium QM B1551.
